LPS lipid A biosynthesis in Dictyobacter aurantiacus

Class: Bacterial outer membrane biogenesis. Proteins placed by automatic annotation (unreviewed entries).

Member: UDP-N-acetylglucosamine diphosphorylase (EC 2.7.7.23); glucosamine-1-phosphate N-acetyltransferase (EC 2.3.1.157). Genes: glmU (KDAU_06160, A0A401Z8T5)
  N-acetyl-alpha-D-glucosamine 1-phosphate + UTP + H(+) = UDP-N-acetyl-alpha-D-glucosamine + diphosphate [RHEA:13509]
  alpha-D-glucosamine 1-phosphate + acetyl-CoA = N-acetyl-alpha-D-glucosamine 1-phosphate + CoA + H(+) [RHEA:13725]
